Organism: Algoriphagus aquimarinus. Proteins placed by automatic annotation (unreviewed entries).

Member: mannonate dehydratase (EC 4.2.1.8). Genes: uxuA (SAMN04489723_10852, A0A1I1AIB5)
  D-mannonate = 2-dehydro-3-deoxy-D-gluconate + H2O [RHEA:20097]
Member: glucuronate isomerase (EC 5.3.1.12). Genes: uxaC (SAMN04489723_10854, A0A1I1AE78)
  aldehydo-D-galacturonate = keto-D-tagaturonate [RHEA:27702]
  D-glucuronate = D-fructuronate [RHEA:13049]

Pathway: pentose and glucuronate interconversion (carbohydrate metabolism) in Algoriphagus aquimarinus.
